Pathway: Neuroactive ligand signaling - Haliotis asinina (tropical abalone)
KEGG pathway hasi04082
Organism: Haliotis asinina (tropical abalone) (Eukaryotes > Animals > other Protostomes > Mollusks)
Projected from a reference pathway through KEGG orthologs, so not all of it need apply to this organism.
Only part of this genome's gene assignments is listed here.
Class: Environmental Information Processing > Signaling molecules and interaction

[Interactions and regulation (reference wiring, genes placed by orthology)]
  L-Glutamate is linked to 137287526 [GRM1], 137296098 [GRM3] group (137296098 [GRM3], 137296706 [GRM3], 137280817 [GRM4], 137258377 [GRM7], 137296014 [GRM8]), 137290798 [GRIN3A] group (137290798 [GRIN3A], 137286337 [GRIN1], 137283586 [GRIN2B], 137284536 [GRIN2B], 137284594 [GRIN2B]), 137274631 [GRIA1] group (137274631 [GRIA1], 137273039 [GRIA2], 137282287 [GRIA2], 137295834 [GRIA2], 137273038 [GRIA3], 137273040 [GRIA3], 137274624 [GRIA3], 137274630 [GRIA4]), 137274570 [GRIK1] group (137274570 [GRIK1], 137261291 [GRIK2], 137274571 [GRIK2], 137261289 [GRIK3]) and 137256005 [SLC1A1] group (137256005 [SLC1A1], 137279337 [SLC1A1], 137286943 [SLC1A1], 137287082 [SLC1A1], 137288030 [SLC1A1], 137256323 [SLC1A3], 137290195 [SLC1A6]) (relation type not given).
  137287526 [GRM1] activates 137259941 [GNAQ] and 137298945 [GNAS].
  137298945 [GNAS] activates 137255951 [ADCY1] group (137255951 [ADCY1], 137257670 [ADCY2], 137276744 [ADCY3], 137255717 [ADCY5], 137274263 [ADCY9]).
  137255951 [ADCY1] group is linked to 137291747 [PKA] via 3',5'-Cyclic AMP.
  137296098 [GRM3] group activates 137278389 [GNB5] group (137278389 [GNB5], 137295544 [GNAI], 137258283 [GNAO], 137268947 [GNB1]).
  137278389 [GNB5] group inhibits 137255951 [ADCY1] group.
  Calcium cation/Sodium cation is linked to 137290798 [GRIN3A] group (relation type not given).
  Sodium cation is linked to 137274631 [GRIA1] group (relation type not given).
  L-Adrenaline/L-Noradrenaline is linked to 137265528 [ADRA1B]/137283385 [ADRA1A]/137286683 [ADRA1A], 137286149 [ADRB1] group (137286149 [ADRB1], 137296339 [ADRB1], 137297367 [ADRB1], 137297730 [ADRB1], 137294997 [ADRB2], 137296471 [ADRB2]), 137265864 [ADRA2A] group (137265864 [ADRA2A], 137276773 [ADRA2A], 137277973 [ADRA2A], 137278145 [ADRA2A], 137297239 [ADRA2A], 137297839 [ADRA2A], 137277907 [ADRA2B], 137293502 [ADRA2B], 137260760 [ADRA2C]) and 137282536 [SLC6A2] (relation type not given).
  137265528 [ADRA1B]/137283385 [ADRA1A]/137286683 [ADRA1A] activates 137259941 [GNAQ].
  137265864 [ADRA2A] group activates 137278389 [GNB5] group.
  137286149 [ADRB1] group activates 137298945 [GNAS].
  Sodium cation/Calcium cation is linked to 137274570 [GRIK1] group (relation type not given).
  Histamine is linked to 137296859 [HRH1], 137261262 [HRH2]/137278473 [HRH2]/137290619 [HRH2] and 137258222 [HRH3] group (137258222 [HRH3], 137265012 [HRH3], 137266350 [HRH3], 137272039 [HRH3], 137272040 [HRH3], 137272041 [HRH3], 137274358 [HRH3]) (relation type not given).
  137258222 [HRH3] group activates 137278389 [GNB5] group.
  137261262 [HRH2]/137278473 [HRH2]/137290619 [HRH2] activates 137298945 [GNAS].
  137296859 [HRH1] activates 137259941 [GNAQ].
  4-Aminobutanoate is linked to 137261573 [GABBR] group (137261573 [GABBR], 137261882 [GABBR], 137272821 [GABBR], 137273299 [GABBR], 137282519 [GABBR], 137287305 [GABBR], 137287700 [GABBR], 137287807 [GABBR], 137295203 [GABBR]), 137272101 [GABRA] group (137272101 [GABRA], 137272621 [GABRA], 137272686 [GABRA], 137273009 [GABRA], 137272622 [GABRB], 137272685 [GABRB]) and 137258089 [SLC6A1]/137255437 [SLC6A12] (relation type not given).
  137261573 [GABBR] group activates 137278389 [GNB5] group.
  Glycine is linked to 137272842 [GLRA1] group (137272842 [GLRA1], 137272810 [GLRA3], 137272812 [GLRA3], 137297143 [GLRA3], 137297144 [GLRA3]) and 137255386 [SLC6A5_9] group (137255386 [SLC6A5_9], 137255471 [SLC6A5_9], 137255473 [SLC6A5_9], 137255616 [SLC6A5_9], 137255930 [SLC6A5_9], 137256020 [SLC6A5_9], 137256136 [SLC6A5_9], 137256265 [SLC6A5_9], 137256331 [SLC6A5_9], 137256432 [SLC6A5_9], 137257394 [SLC6A5_9], 137257395 [SLC6A5_9], 137257397 [SLC6A5_9], 137257788 [SLC6A5_9], 137257928 [SLC6A5_9], 137258147 [SLC6A5_9], 137258148 [SLC6A5_9], 137258168 [SLC6A5_9], 137258447 [SLC6A5_9], 137258634 [SLC6A5_9], 137258641 [SLC6A5_9], 137258673 [SLC6A5_9], 137258679 [SLC6A5_9], 137258953 [SLC6A5_9], 137259595 [SLC6A5_9], 137267806 [SLC6A5_9], 137271598 [SLC6A5_9], 137272432 [SLC6A5_9], 137286129 [SLC6A5_9], 137299131 [SLC6A5_9]) (relation type not given).
  Cl- is linked to 137272842 [GLRA1] group (relation type not given).
  ATP/ADP/UTP is linked to 137278407 [P2RY4]/137272971 [P2RY11] (relation type not given).
  137278407 [P2RY4]/137272971 [P2RY11] activates 137259941 [GNAQ].
  ATP is linked to 137272971 [P2RY11] (relation type not given).
  137272971 [P2RY11] activates 137298945 [GNAS].
  Acetylcholine is linked to 137294818 [CHRM3]/137298022 [CHRM3] and 137258397 [CHRNA3] group (137258397 [CHRNA3], 137267575 [CHRNA3], 137267834 [CHRNA3], 137267836 [CHRNA3], 137267839 [CHRNA3], 137267845 [CHRNA3], 137272067 [CHRNA3], 137274238 [CHRNA3], 137274965 [CHRNA3], 137276980 [CHRNA3], 137286134 [CHRNA3], 137286137 [CHRNA3], 137287491 [CHRNA3], 137288072 [CHRNA3], 137298528 [CHRNA3], 137255561 [CHRNA7], 137255564 [CHRNA7], 137256108 [CHRNA7], 137256490 [CHRNA7], 137256495 [CHRNA7], 137256619 [CHRNA7], 137258323 [CHRNA7], 137258651 [CHRNA7], 137258739 [CHRNA7], 137258763 [CHRNA7], 137258764 [CHRNA7], 137258864 [CHRNA7], 137258986 [CHRNA7], 137267831 [CHRNA7], 137277117 [CHRNA7], 137277176 [CHRNA7], 137277229 [CHRNA7], 137277251 [CHRNA7], 137282327 [CHRNA7], 137283291 [CHRNA7], 137283298 [CHRNA7], 137283299 [CHRNA7], 137283615 [CHRNA7], 137283648 [CHRNA7], 137284367 [CHRNA7], 137284592 [CHRNA7], 137284612 [CHRNA7], 137284832 [CHRNA7], 137287505 [CHRNA7], 137291924 [CHRNA7], 137297228 [CHRNA7], 137297232 [CHRNA7], 137298142 [CHRNA7], 137256177 [CHRNA6], 137256493 [CHRNA6], 137258741 [CHRNA6], 137258747 [CHRNA6], 137258761 [CHRNA6], 137261485 [CHRNA6], 137267833 [CHRNA6], 137271647 [CHRNA6], 137273408 [CHRNA6], 137276223 [CHRNA6], 137283293 [CHRNA6], 137283962 [CHRNA6], 137286873 [CHRNA6], 137286875 [CHRNA6], 137291856 [CHRNA6], 137298547 [CHRNA6]) (relation type not given).
  137294818 [CHRM3]/137298022 [CHRM3] activates 137259941 [GNAQ].
  ATP is linked to 137254777 [P2RX4] (relation type not given).
  ATP is linked to 137276927 [ADORA1]/137294190 [ADORA1] (relation type not given).
  137276927 [ADORA1]/137294190 [ADORA1] activates 137298945 [GNAS].
  Adenosine is linked to 137256382 [ADORA2A] group (137256382 [ADORA2A], 137264934 [ADORA2B], 137264935 [ADORA2B], 137270056 [ADORA2B], 137277081 [ADORA2B], 137278242 [ADORA2B], 137278466 [ADORA2B], 137278467 [ADORA2B], 137278763 [ADORA2B], 137279038 [ADORA2B], 137279039 [ADORA2B], 137279040 [ADORA2B], 137283676 [ADORA2B], 137287479 [ADORA2B], 137294413 [ADORA2B], 137296691 [ADORA2B]) (relation type not given).
  137256382 [ADORA2A] group activates 137278389 [GNB5] group.
  Sodium cation/Calcium cation is linked to 137254777 [P2RX4] (relation type not given).
  137281530 [ACHE] is linked to 137284464 [CHAT] via Choline.
  Sodium cation/Calcium cation is linked to 137258397 [CHRNA3] group (relation type not given).
  Dopamine is linked to 137265770 [DRD1]/137294766 [DRD1]/137296551 [DRD1], 137290375 [DRD2] and 137255823 [SLC6A3] group (137255823 [SLC6A3], 137255934 [SLC6A3], 137256100 [SLC6A3], 137260270 [SLC6A3]) (relation type not given).
  137265770 [DRD1]/137294766 [DRD1]/137296551 [DRD1] activates 137259941 [GNAQ].
  137290375 [DRD2] activates 137278389 [GNB5] group.
  137278389 [GNB5] group inhibits 137255717 [ADCY5].
  137298945 [GNAS] activates 137255717 [ADCY5].
  137255717 [ADCY5] is linked to 137291747 [PKA] via 3',5'-Cyclic AMP.
  137261677 [OGFR]/137294308 [OPRL1] activates 137278389 [GNB5] group.
  137284487 [TACR1] activates 137259941 [GNAQ].
  Serotonin is linked to 137281472 [HTR2], 137265149 [HTR4] group (137265149 [HTR4], 137266339 [HTR4], 137284750 [HTR4], 137298847 [HTR4], 137268402 [HTR6], 137258625 [HTR7], 137265146 [HTR7]), 137255757 [HTR1]/137255797 [HTR1]/137295332 [HTR1] and 137273393 [HTR3] group (137273393 [HTR3], 137273962 [HTR3], 137274774 [HTR3], 137296435 [HTR3]) (relation type not given).
  137255757 [HTR1]/137255797 [HTR1]/137295332 [HTR1] activates 137278389 [GNB5] group.
  137265149 [HTR4] group activates 137298945 [GNAS].
  137281472 [HTR2] activates 137259941 [GNAQ].
  137277078 [TACR2]/137284269 [TACR2] activates 137259941 [GNAQ].
  137284741 [TACR3] activates 137259941 [GNAQ].
  Sodium cation is linked to 137273393 [HTR3] group (relation type not given).

[Genes]
  137284464: choline O-acetyltransferase [K00623; EC 2.3.1.6]
  137281530: acetylcholinesterase [K01049; EC 3.1.1.7]
  137284865: classical protein kinase C alpha type [K02677; EC 2.7.11.13]
  137294818: muscarinic acetylcholine receptor M3 [K04131]
  137298022: muscarinic acetylcholine receptor M3 [K04131]
  137283385: adrenergic receptor alpha-1A [K04135]
  137286683: adrenergic receptor alpha-1A [K04135]
  137265528: adrenergic receptor alpha-1B [K04136]
  137265864: adrenergic receptor alpha-2A [K04138]
  137276773: adrenergic receptor alpha-2A [K04138]
  137277973: adrenergic receptor alpha-2A [K04138]
  137278145: adrenergic receptor alpha-2A [K04138]
  137297239: adrenergic receptor alpha-2A [K04138]
  137297839: adrenergic receptor alpha-2A [K04138]
  137277907: adrenergic receptor alpha-2B [K04139]
  137293502: adrenergic receptor alpha-2B [K04139]
  137260760: adrenergic receptor alpha-2C [K04140]
  137286149: adrenergic receptor beta-1 [K04141]
  137296339: adrenergic receptor beta-1 [K04141]
  137297367: adrenergic receptor beta-1 [K04141]
  137297730: adrenergic receptor beta-1 [K04141]
  137294997: adrenergic receptor beta-2 [K04142]
  137296471: adrenergic receptor beta-2 [K04142]
  137265770: dopamine receptor D1 [K04144]
  137294766: dopamine receptor D1 [K04144]
  137296551: dopamine receptor D1 [K04144]
  137290375: dopamine receptor D2 [K04145]
  137296859: histamine receptor H1 [K04149]
  137261262: histamine receptor H2 [K04150]
  137278473: histamine receptor H2 [K04150]
  137290619: histamine receptor H2 [K04150]
  137258222: histamine receptor H3 [K04151]
  137265012: histamine receptor H3 [K04151]
  137266350: histamine receptor H3 [K04151]
  137272039: histamine receptor H3 [K04151]
  137272040: histamine receptor H3 [K04151]
  137272041: histamine receptor H3 [K04151]
  137274358: histamine receptor H3 [K04151]
  137255757: 5-hydroxytryptamine receptor 1 [K04153]
  137255797: 5-hydroxytryptamine receptor 1 [K04153]
  137295332: 5-hydroxytryptamine receptor 1 [K04153]
  137281472: 5-hydroxytryptamine receptor 2 [K04157]
  137265149: 5-hydroxytryptamine receptor 4 [K04160]
  137266339: 5-hydroxytryptamine receptor 4 [K04160]
  137284750: 5-hydroxytryptamine receptor 4 [K04160]
  137298847: 5-hydroxytryptamine receptor 4 [K04160]
  137268402: 5-hydroxytryptamine receptor 6 [K04162]
  137258625: 5-hydroxytryptamine receptor 7 [K04163]
  137265146: 5-hydroxytryptamine receptor 7 [K04163]
  137294308: nociceptin receptor [K04216]
  137284487: tachykinin receptor 1 [K04222]
  137277078: tachykinin receptor 2 [K04223]
  137284269: tachykinin receptor 2 [K04223]
  137284741: tachykinin receptor 3 [K04224]
  137276927: adenosine receptor A1 [K04265]
  137294190: adenosine receptor A1 [K04265]
  137256382: adenosine receptor A2a [K04266]
  137264934: adenosine receptor A2b [K04267]
  137264935: adenosine receptor A2b [K04267]
  137270056: adenosine receptor A2b [K04267]
  137277081: adenosine receptor A2b [K04267]
  137278242: adenosine receptor A2b [K04267]
  137278466: adenosine receptor A2b [K04267]
  137278467: adenosine receptor A2b [K04267]
  137278763: adenosine receptor A2b [K04267]
  137279038: adenosine receptor A2b [K04267]
  137279039: adenosine receptor A2b [K04267]
  137279040: adenosine receptor A2b [K04267]
  137283676: adenosine receptor A2b [K04267]
  137287479: adenosine receptor A2b [K04267]
  137294413: adenosine receptor A2b [K04267]
  137296691: adenosine receptor A2b [K04267]
  137278407: P2Y purinoceptor 4 [K04271]
  137291747: protein kinase A [K04345; EC 2.7.11.11]
  137258283: guanine nucleotide-binding protein G(o) subunit alpha [K04534]
  137268947: guanine nucleotide-binding protein G(I)/G(S)/G(T) subunit beta-1 [K04536]
  137278389: guanine nucleotide-binding protein subunit beta-5 [K04539]
  137287526: metabotropic glutamate receptor 1-like [K04603]
  137296098: metabotropic glutamate receptor 3 [K04606]
  137296706: metabotropic glutamate receptor 3 [K04606]
  137280817: metabotropic glutamate receptor 4 [K04607]
  137258377: metabotropic glutamate receptor 7-like [K04609]
  137296014: metabotropic glutamate receptor 8-like [K04610]
  137261573: gamma-aminobutyric acid type B receptor [K04615]
  137261882: gamma-aminobutyric acid type B receptor [K04615]
  137272821: gamma-aminobutyric acid type B receptor [K04615]
  137273299: gamma-aminobutyric acid type B receptor [K04615]
  137282519: gamma-aminobutyric acid type B receptor [K04615]
  137287305: gamma-aminobutyric acid type B receptor [K04615]
  137287700: gamma-aminobutyric acid type B receptor [K04615]
  137287807: gamma-aminobutyric acid type B receptor [K04615]
  137295203: gamma-aminobutyric acid type B receptor [K04615]
  137295544: guanine nucleotide-binding protein G(i) subunit alpha [K04630]
  137298945: guanine nucleotide-binding protein G(s) subunit alpha-like [K04632]
  137259941: guanine nucleotide-binding protein G(q) subunit alpha [K04634]
  137258397: nicotinic acetylcholine receptor alpha-3 [K04805]
  137267575: nicotinic acetylcholine receptor alpha-3 [K04805]
  137267834: nicotinic acetylcholine receptor alpha-3 [K04805]
  137267836: nicotinic acetylcholine receptor alpha-3 [K04805]
  137267839: nicotinic acetylcholine receptor alpha-3 [K04805]
  137267845: nicotinic acetylcholine receptor alpha-3 [K04805]
  137272067: nicotinic acetylcholine receptor alpha-3 [K04805]
  137274238: nicotinic acetylcholine receptor alpha-3 [K04805]
  137274965: nicotinic acetylcholine receptor alpha-3 [K04805]
  137276980: nicotinic acetylcholine receptor alpha-3 [K04805]
  137286134: nicotinic acetylcholine receptor alpha-3 [K04805]
  137286137: nicotinic acetylcholine receptor alpha-3 [K04805]
  137287491: nicotinic acetylcholine receptor alpha-3 [K04805]
  137288072: nicotinic acetylcholine receptor alpha-3 [K04805]
  137298528: nicotinic acetylcholine receptor alpha-3 [K04805]
  137256177: nicotinic acetylcholine receptor alpha-6 [K04808]
  137256493: nicotinic acetylcholine receptor alpha-6 [K04808]
  137258741: nicotinic acetylcholine receptor alpha-6 [K04808]
  137258747: nicotinic acetylcholine receptor alpha-6 [K04808]
  137258761: nicotinic acetylcholine receptor alpha-6 [K04808]
  137261485: nicotinic acetylcholine receptor alpha-6 [K04808]
  137267833: nicotinic acetylcholine receptor alpha-6 [K04808]
  137271647: nicotinic acetylcholine receptor alpha-6 [K04808]
  137273408: nicotinic acetylcholine receptor alpha-6 [K04808]
  137276223: nicotinic acetylcholine receptor alpha-6 [K04808]
  137283293: nicotinic acetylcholine receptor alpha-6 [K04808]
  137283962: nicotinic acetylcholine receptor alpha-6 [K04808]
  137286873: nicotinic acetylcholine receptor alpha-6 [K04808]
  137286875: nicotinic acetylcholine receptor alpha-6 [K04808]
  137291856: nicotinic acetylcholine receptor alpha-6 [K04808]
  137298547: nicotinic acetylcholine receptor alpha-6 [K04808]
  137255561: nicotinic acetylcholine receptor alpha-7 [K04809]
  137255564: nicotinic acetylcholine receptor alpha-7 [K04809]
  137256108: nicotinic acetylcholine receptor alpha-7 [K04809]
  137256490: nicotinic acetylcholine receptor alpha-7 [K04809]
  137256495: nicotinic acetylcholine receptor alpha-7 [K04809]
  137256619: nicotinic acetylcholine receptor alpha-7 [K04809]
  137258323: nicotinic acetylcholine receptor alpha-7 [K04809]
  137258651: nicotinic acetylcholine receptor alpha-7 [K04809]
  137258739: nicotinic acetylcholine receptor alpha-7 [K04809]
  137258763: nicotinic acetylcholine receptor alpha-7 [K04809]
  137258764: nicotinic acetylcholine receptor alpha-7 [K04809]
  137258864: nicotinic acetylcholine receptor alpha-7 [K04809]
  137258986: nicotinic acetylcholine receptor alpha-7 [K04809]
  137267831: nicotinic acetylcholine receptor alpha-7 [K04809]
  137277117: nicotinic acetylcholine receptor alpha-7 [K04809]
  137277176: nicotinic acetylcholine receptor alpha-7 [K04809]
  137277229: nicotinic acetylcholine receptor alpha-7 [K04809]
  137277251: nicotinic acetylcholine receptor alpha-7 [K04809]
  137282327: nicotinic acetylcholine receptor alpha-7 [K04809]
  137283291: nicotinic acetylcholine receptor alpha-7 [K04809]
  137283298: nicotinic acetylcholine receptor alpha-7 [K04809]
  137283299: nicotinic acetylcholine receptor alpha-7 [K04809]
  137283615: nicotinic acetylcholine receptor alpha-7 [K04809]
  137283648: nicotinic acetylcholine receptor alpha-7 [K04809]
  137284367: nicotinic acetylcholine receptor alpha-7 [K04809]
  137284592: nicotinic acetylcholine receptor alpha-7 [K04809]
  137284612: nicotinic acetylcholine receptor alpha-7 [K04809]
  137284832: nicotinic acetylcholine receptor alpha-7 [K04809]
  137287505: nicotinic acetylcholine receptor alpha-7 [K04809]
  137291924: nicotinic acetylcholine receptor alpha-7 [K04809]
  137297228: nicotinic acetylcholine receptor alpha-7 [K04809]
  137297232: nicotinic acetylcholine receptor alpha-7 [K04809]
  137298142: nicotinic acetylcholine receptor alpha-7 [K04809]
  137273393: acetylcholine receptor subunit gamma-like [K04819]
  137273962: neuronal acetylcholine receptor subunit alpha-6-like [K04819]
  137274774: neuronal acetylcholine receptor subunit beta-4-like [K04819]
  137296435: 5-hydroxytryptamine receptor 3A-like [K04819]
  137258089: sodium- and chloride-dependent glycine transporter 2-like isoform X1 [K05034]
  137282536: sodium-dependent noradrenaline transporter-like [K05035]
  137255823: sodium- and chloride-dependent glycine transporter 2-like isoform X1 [K05036]
  137255934: sodium- and chloride-dependent glycine transporter 2-like isoform X1 [K05036]
  137256100: sodium-dependent dopamine transporter-like [K05036]
  137260270: sodium-dependent dopamine transporter-like [K05036]
  137255386: sodium- and chloride-dependent glycine transporter 1-like [K05038]
  137255471: sodium- and chloride-dependent glycine transporter 2-like [K05038]
  137255473: sodium- and chloride-dependent glycine transporter 2-like [K05038]
  137255616: sodium- and chloride-dependent glycine transporter 1-like [K05038]
  137255930: sodium- and chloride-dependent glycine transporter 2-like [K05038]
  137256020: sodium- and chloride-dependent glycine transporter 1-like [K05038]
  137256136: sodium- and chloride-dependent glycine transporter 1-like [K05038]
  137256265: sodium- and chloride-dependent glycine transporter 2-like [K05038]
  137256331: sodium- and chloride-dependent glycine transporter 1-like [K05038]
  137256432: sodium-dependent proline transporter-like [K05038]
  137257394: sodium- and chloride-dependent glycine transporter 2-like [K05038]
  137257395: sodium- and chloride-dependent glycine transporter 2-like [K05038]
  137257397: sodium- and chloride-dependent glycine transporter 2-like [K05038]
  137257788: sodium- and chloride-dependent glycine transporter 2-like isoform X1 [K05038]
  137257928: sodium- and chloride-dependent betaine transporter-like [K05038]
  137258147: sodium- and chloride-dependent betaine transporter-like [K05038]
  137258148: sodium-dependent proline transporter-like [K05038]
  137258168: sodium- and chloride-dependent glycine transporter 2-like [K05038]
  137258447: sodium- and chloride-dependent creatine transporter 1-like [K05038]
  137258634: sodium- and chloride-dependent glycine transporter 1-like [K05038]
  137258641: sodium- and chloride-dependent glycine transporter 2-like [K05038]
  137258673: sodium- and chloride-dependent glycine transporter 2-like [K05038]
  137258679: sodium-dependent proline transporter-like [K05038]
  137258953: sodium- and chloride-dependent glycine transporter 1-like [K05038]
  137259595: sodium- and chloride-dependent glycine transporter 2-like [K05038]
  137267806: sodium- and chloride-dependent betaine transporter-like [K05038]
  137271598: sodium- and chloride-dependent glycine transporter 2-like [K05038]
  137272432: sodium- and chloride-dependent glycine transporter 2-like [K05038]
  137286129: sodium- and chloride-dependent glycine transporter 1-like [K05038]
  137299131: sodium- and chloride-dependent glycine transporter 1-like isoform X1 [K05038]
  137255437: sodium- and chloride-dependent glycine transporter 1-like [K05045]
  137272101: gamma-aminobutyric acid receptor subunit alpha [K05175]
  137272621: gamma-aminobutyric acid receptor subunit alpha [K05175]
  137272686: gamma-aminobutyric acid receptor subunit alpha [K05175]
  137273009: gamma-aminobutyric acid receptor subunit alpha [K05175]
  137272622: gamma-aminobutyric acid receptor subunit beta [K05181]
  137272685: gamma-aminobutyric acid receptor subunit beta [K05181]
  137272842: glycine receptor alpha-1 [K05193]
  137272810: glycine receptor alpha-3 [K05195]
  137272812: glycine receptor alpha-3 [K05195]
  137297143: glycine receptor alpha-3 [K05195]
  137297144: glycine receptor alpha-3 [K05195]
  137274631: glutamate receptor 1 [K05197]
  137273039: glutamate receptor 2 [K05198]
  137282287: glutamate receptor 2 [K05198]
  137295834: glutamate receptor 2 [K05198]
  137273038: glutamate receptor 3 [K05199]
  137273040: glutamate receptor 3 [K05199]
  137274624: glutamate receptor 3 [K05199]
  137274630: glutamate receptor 4 [K05200]
  137274570: glutamate receptor, ionotropic kainate 1 [K05201]
  137261291: glutamate receptor, ionotropic kainate 2 [K05202]
  137274571: glutamate receptor, ionotropic kainate 2 [K05202]
  137261289: glutamate receptor, ionotropic kainate 3 [K05203]
  137286337: glutamate receptor ionotropic, NMDA 1 [K05208]
  137283586: glutamate receptor ionotropic, NMDA 2B [K05210]
  137284536: glutamate receptor ionotropic, NMDA 2B [K05210]
  137284594: glutamate receptor ionotropic, NMDA 2B [K05210]
  137290798: glutamate receptor ionotropic, NMDA 3A [K05213]
  137254777: P2X purinoceptor 4 [K05218]
  137256005: excitatory amino acid transporter-like [K05612]
  137279337: excitatory amino acid transporter-like [K05612]
  137286943: excitatory amino acid transporter 3-like isoform X1 [K05612]
  137287082: excitatory amino acid transporter-like isoform X1 [K05612]
  137288030: excitatory amino acid transporter-like [K05612]
  137256323: solute carrier family 1 (glial high affinity glutamate transporter), member 3 [K05614]
  137290195: solute carrier family 1 (high affinity glutamate/aspartate transporter), member 6 [K05617]
  137255951: adenylate cyclase 1 [K08041; EC 4.6.1.1]
  137257670: adenylate cyclase 2 [K08042; EC 4.6.1.1]
  137276744: adenylate cyclase 3 [K08043; EC 4.6.1.1]
  137255717: adenylate cyclase 5 [K08045; EC 4.6.1.1]
  137274263: adenylate cyclase 9 [K08049; EC 4.6.1.1]
  137272971: P2Y purinoceptor 11 [K08387]
  137282534: high-affinity choline transporter 1-like [K14387]
  137261677: opioid growth factor receptor [K27951]
